1-deoxy-D-xylulose 5-phosphate biosynthesis in Pedobacter polaris

Class: Metabolic intermediate biosynthesis. Proteins placed by automatic annotation (unreviewed entries).

Sub-pathway: 1-deoxy-D-xylulose 5-phosphate from D-glyceraldehyde 3-phosphate and pyruvate
Step 1 of 1: 1-deoxy-D-xylulose-5-phosphate synthase (EC 2.2.1.7). Genes: dxs (FA048_05570, A0A4U1CXF2)
  D-glyceraldehyde 3-phosphate + pyruvate + H(+) = 1-deoxy-D-xylulose 5-phosphate + CO2 [RHEA:12605]
